L-threonine biosynthesis in Marinobacterium lacunae

Class: Amino-acid biosynthesis. Proteins placed by automatic annotation (unreviewed entries).

Sub-pathway: L-threonine from L-aspartate
Step 1 of 5: aspartate kinase (EC 2.7.2.4). Genes: ADIMK_1591 (A0A081G0P0)
  L-aspartate + ATP = 4-phospho-L-aspartate + ADP [RHEA:23776]
Step 2 of 5: aspartate-semialdehyde dehydrogenase (EC 1.2.1.11). Genes: ADIMK_1952 (A0A081FZ70)
  L-aspartate 4-semialdehyde + phosphate + NADP(+) = 4-phospho-L-aspartate + NADPH + H(+) [RHEA:24284]
Step 3 of 5: homoserine dehydrogenase (EC 1.1.1.3). Genes: ADIMK_0643 (A0A081G2D6)
  L-homoserine + NAD(+) = L-aspartate 4-semialdehyde + NADH + H(+) [RHEA:15757]
Step 4 of 5: homoserine kinase (EC 2.7.1.39). Genes: thrB (ADIMK_3301, A0A081FV55)
  L-homoserine + ATP = O-phospho-L-homoserine + ADP + H(+) [RHEA:13985]
Step 5 of 5: threonine synthase (EC 4.2.3.1). Genes: ADIMK_0642 (A0A081G2D5)
  O-phospho-L-homoserine + H2O = L-threonine + phosphate [RHEA:10840]
